Organism: Henriciella mobilis. Proteins placed by automatic annotation (unreviewed entries).

Sub-pathway: xanthine from guanine
Step 1 of 1: guanine deaminase (EC 3.5.4.3). Genes: guaD (D1223_03985, A0A399RT28)
  guanine + H2O + H(+) = xanthine + NH4(+) [RHEA:14665]

Pathway: guanine degradation (purine metabolism) in Henriciella mobilis.
